IMP biosynthesis via de novo pathway in Streptococcus chosunensis

Class: Purine metabolism. Proteins placed by automatic annotation (unreviewed entries).

Sub-pathway: IMP from 5-formamido-1-(5-phospho-D-ribosyl)imidazole-4-carboxamide
Step 1 of 1: IMP cyclohydrolase (EC 3.5.4.10); phosphoribosylaminoimidazolecarboxamide formyltransferase (EC 2.1.2.3). Genes: purH (D7D54_08460, A0A3B0BH56)
  IMP + H2O = 5-formamido-1-(5-phospho-D-ribosyl)imidazole-4-carboxamide [RHEA:18445]
  (6R)-10-formyltetrahydrofolate + 5-amino-1-(5-phospho-beta-D-ribosyl)imidazole-4-carboxamide = 5-formamido-1-(5-phospho-D-ribosyl)imidazole-4-carboxamide + (6S)-5,6,7,8-tetrahydrofolate [RHEA:22192]

Sub-pathway: N(1)-(5-phospho-D-ribosyl)glycinamide from 5-phospho-alpha-D-ribose 1-diphosphate
Step 1 of 2: amidophosphoribosyltransferase (EC 2.4.2.14). Genes: purF (D7D54_08445, A0A3B0BG96)
  5-phospho-beta-D-ribosylamine + L-glutamate + diphosphate = 5-phospho-alpha-D-ribose 1-diphosphate + L-glutamine + H2O [RHEA:14905]
Step 2 of 2: phosphoribosylamine--glycine ligase (EC 6.3.4.13). Genes: purD (D7D54_08495, A0A3B0BGA6)
  5-phospho-beta-D-ribosylamine + glycine + ATP = N(1)-(5-phospho-beta-D-ribosyl)glycinamide + ADP + phosphate + H(+) [RHEA:17453]

Sub-pathway: N(2)-formyl-N(1)-(5-phospho-D-ribosyl)glycinamide from N(1)-(5-phospho-D-ribosyl)glycinamide (10-formyl THF route)
Step 1 of 1: phosphoribosylglycinamide formyltransferase 1 (EC 2.1.2.2). Genes: purN (D7D54_08455, A0A3B0BHI6)
  N(1)-(5-phospho-beta-D-ribosyl)glycinamide + (6R)-10-formyltetrahydrofolate = N(2)-formyl-N(1)-(5-phospho-beta-D-ribosyl)glycinamide + (6S)-5,6,7,8-tetrahydrofolate + H(+) [RHEA:15053]

Sub-pathway: 5-amino-1-(5-phospho-D-ribosyl)imidazole from N(2)-formyl-N(1)-(5-phospho-D-ribosyl)glycinamide
Step 2 of 2: phosphoribosylformylglycinamidine cyclo-ligase (EC 6.3.3.1). Genes: purM (D7D54_08450, A0A3B0BDS2)
  2-formamido-N(1)-(5-O-phospho-beta-D-ribosyl)acetamidine + ATP = 5-amino-1-(5-phospho-beta-D-ribosyl)imidazole + ADP + phosphate + H(+) [RHEA:23032]

Sub-pathway: 5-amino-1-(5-phospho-D-ribosyl)imidazole-4-carboxylate from 5-amino-1-(5-phospho-D-ribosyl)imidazole (N5-CAIR route)
Step 1 of 2: 5-(carboxyamino)imidazole ribonucleotide synthase (EC 6.3.4.18). Genes: purK (D7D54_08510, A0A3B0BH63)
  5-amino-1-(5-phospho-beta-D-ribosyl)imidazole + hydrogencarbonate + ATP = 5-carboxyamino-1-(5-phospho-D-ribosyl)imidazole + ADP + phosphate + 2 H(+) [RHEA:19317]
Step 2 of 2: 5-(carboxyamino)imidazole ribonucleotide mutase (EC 5.4.99.18). Genes: purE (D7D54_08505, A0A3B0BHI8)
  5-carboxyamino-1-(5-phospho-D-ribosyl)imidazole + H(+) = 5-amino-1-(5-phospho-D-ribosyl)imidazole-4-carboxylate [RHEA:13193]

Sub-pathway: 5-amino-1-(5-phospho-D-ribosyl)imidazole-4-carboxamide from 5-amino-1-(5-phospho-D-ribosyl)imidazole-4-carboxylate
Step 1 of 2: phosphoribosylaminoimidazolesuccinocarboxamide synthase (EC 6.3.2.6). Genes: purC (D7D54_08435, A0A3B0BF71)
  5-amino-1-(5-phospho-D-ribosyl)imidazole-4-carboxylate + L-aspartate + ATP = (2S)-2-[5-amino-1-(5-phospho-beta-D-ribosyl)imidazole-4-carboxamido]succinate + ADP + phosphate + 2 H(+) [RHEA:22628]
Step 2 of 2: adenylosuccinate lyase (EC 4.3.2.2). Genes: purB (D7D54_08525, A0A3B0BF44)
  (2S)-2-[5-amino-1-(5-phospho-beta-D-ribosyl)imidazole-4-carboxamido]succinate = 5-amino-1-(5-phospho-beta-D-ribosyl)imidazole-4-carboxamide + fumarate [RHEA:23920]
  N(6)-(1,2-dicarboxyethyl)-AMP = fumarate + AMP [RHEA:16853]
